MapMan bin: Protein biosynthesis > mRNA quality control > NMD Nonsense-Mediated Decay > SMG1C protein kinase complex
Species: Capsicum annuum
Database: MapMan bin assignment (PLAZA 5.0)
Identifier: 17.3.2.2
Parent bin: Protein biosynthesis > mRNA quality control > NMD Nonsense-Mediated Decay
Child terms with annotated genes: Protein biosynthesis > mRNA quality control > NMD Nonsense-Mediated Decay > SMG1C protein kinase complex > kinase component SMG1 (1); Protein biosynthesis > mRNA quality control > NMD Nonsense-Mediated Decay > SMG1C protein kinase complex > component SMG8 (1); Protein biosynthesis > mRNA quality control > NMD Nonsense-Mediated Decay > SMG1C protein kinase complex > component SMG9 (1)

Protein biosynthesis > mRNA quality control > NMD Nonsense-Mediated Decay > SMG1C protein kinase complex > kinase component SMG1 (1):
CAN.G322.88

Protein biosynthesis > mRNA quality control > NMD Nonsense-Mediated Decay > SMG1C protein kinase complex > component SMG8 (1):
- CAN.G1432.10

Protein biosynthesis > mRNA quality control > NMD Nonsense-Mediated Decay > SMG1C protein kinase complex > component SMG9 (1):
- CAN.G473.117
